MapMan bin: RNA processing > RNA splicing > U2-type-intron-specific major spliceosome > U2 small nuclear ribonucleoprotein particle (snRNP) > PHF5 pre-mRNA splicing factor
Species: Arabidopsis thaliana
Database: MapMan bin assignment (Mercator4 X4, Ensembl Plants 39)
Identifier: 16.4.1.2.5
Parent bin: RNA processing > RNA splicing > U2-type-intron-specific major spliceosome > U2 small nuclear ribonucleoprotein particle (snRNP)

Genes assigned to this bin (2):
- AT2G30000 (PHF5-like protein)
- AT1G07170 (PHF5-like protein)
